L-leucine biosynthesis in Nitrosococcus halophilus Nc 4

Class: Amino-acid biosynthesis. Proteins placed by automatic annotation (unreviewed entries).

Sub-pathway: L-leucine from 3-methyl-2-oxobutanoate
Step 1 of 4: 2-isopropylmalate synthase (EC 2.3.3.13). Genes: leuA (Nhal_0659, D5BWV8)
  3-methyl-2-oxobutanoate + acetyl-CoA + H2O = (2S)-2-isopropylmalate + CoA + H(+) [RHEA:21524]
Step 2 of 4: 3-isopropylmalate dehydratase (EC 4.2.1.33). Genes: leuC (Nhal_0270, D5BUS1), leuD (Nhal_1961, D5C3U7)
  (2R,3S)-3-isopropylmalate = (2S)-2-isopropylmalate [RHEA:32287]
Step 3 of 4: 3-isopropylmalate dehydrogenase (EC 1.1.1.85). Genes: leuB (Nhal_1962, D5C3U8)
  (2R,3S)-3-isopropylmalate + NAD(+) = 4-methyl-2-oxopentanoate + CO2 + NADH [RHEA:32271]
Step 4 of 4: branched-chain-amino-acid transaminase (EC 2.6.1.42). Genes: ilvE (Nhal_0174, D5C4W1)
  L-isoleucine + 2-oxoglutarate = (S)-3-methyl-2-oxopentanoate + L-glutamate [RHEA:24801]
  L-leucine + 2-oxoglutarate = 4-methyl-2-oxopentanoate + L-glutamate [RHEA:18321]
  L-valine + 2-oxoglutarate = 3-methyl-2-oxobutanoate + L-glutamate [RHEA:24813]
